Organism: Litoreibacter roseus. Proteins placed by automatic annotation (unreviewed entries).

Member: tRNA (guanine(46)-N(7))-methyltransferase (EC 2.1.1.33). Genes: trmB (KIN_01580, A0A6N6JAM4)
  guanosine(46) in tRNA + S-adenosyl-L-methionine = N(7)-methylguanosine(46) in tRNA + S-adenosyl-L-homocysteine [RHEA:42708]

Pathway: N(7)-methylguanine-tRNA biosynthesis (trna modification) in Litoreibacter roseus.
